Pathway: Pyruvate metabolism - Pseudomonas kribbensis
KEGG pathway pke00620
Organism: Pseudomonas kribbensis (Prokaryotes > Bacteria > other Gammaproteobacteria > Pseudomonas)
Projected from a reference pathway through KEGG orthologs, so not all of it need apply to this organism.
Only part of this genome's gene assignments is listed here.
Class: Metabolism > Carbohydrate metabolism

[Pyruvate oxidation, pyruvate => acetyl-CoA (module M00307, complete in this genome)]
Step 1: Pyruvate + Thiamin diphosphate => 2-(alpha-Hydroxyethyl)thiamine diphosphate. Pyruvate + Thiamin diphosphate <=> 2-(alpha-Hydroxyethyl)thiamine diphosphate + CO2 (R00014, EC 1.2.4.1). Catalysed by pyruvate dehydrogenase E1 component: aceE (DLD99_02620).
Step 2: 2-(alpha-Hydroxyethyl)thiamine diphosphate + Enzyme N6-(lipoyl)lysine <=> [Dihydrolipoyllysine-residue acetyltransferase] S-acetyldihydrolipoyllysine + Thiamin diphosphate (R03270, EC 1.2.4.1). Catalysed by pyruvate dehydrogenase E1 component: aceE.
Step 3: [Dihydrolipoyllysine-residue acetyltransferase] S-acetyldihydrolipoyllysine <=> Acetyl-CoA + Enzyme N6-(dihydrolipoyl)lysine. Acetyl-CoA + Enzyme N6-(dihydrolipoyl)lysine <=> CoA + [Dihydrolipoyllysine-residue acetyltransferase] S-acetyldihydrolipoyllysine (R02569, EC 2.3.1.12). Catalysed by pyruvate dehydrogenase E2 component (dihydrolipoyllysine-residue acetyltransferase): DLD99_02615.
* Alternative to steps 1-3: Pyruvate => Acetyl-CoA. Pyruvate + CoA + NAD+ <=> Acetyl-CoA + CO2 + NADH + H+ (R00209, EC 1.2.1.104). Catalysed by pyruvate dehydrogenase E1 component: aceE; dihydrolipoyl dehydrogenase: lpdA (DLD99_08865), lpdA (DLD99_17445), lpdA (DLD99_28795); pyruvate dehydrogenase E2 component (dihydrolipoyllysine-residue acetyltransferase): DLD99_02615.
Step 4: Enzyme N6-(dihydrolipoyl)lysine <=> Enzyme N6-(lipoyl)lysine. Enzyme N6-(dihydrolipoyl)lysine + NAD+ <=> Enzyme N6-(lipoyl)lysine + NADH + H+ (R07618, EC 1.8.1.4). Catalysed by dihydrolipoyl dehydrogenase: lpdA.

[C4-dicarboxylic acid cycle, NADP - malic enzyme type (module M00172, partly present)]
Step 1: Phosphoenolpyruvate => Oxaloacetate. Orthophosphate + Oxaloacetate <=> H2O + Phosphoenolpyruvate + CO2 (R00345, EC 4.1.1.31). Catalysed by phosphoenolpyruvate carboxylase: DLD99_05740.
Step 2: Oxaloacetate <=> (S)-Malate. Reaction R00343.
Step 3: (S)-Malate <=> Pyruvate + CO2. (S)-Malate + NADP+ <=> Pyruvate + CO2 + NADPH + H+ (R00216, EC 1.1.1.40). Catalysed by malate dehydrogenase (oxaloacetate-decarboxylating)(NADP+): DLD99_02315.
Step 4: Pyruvate <=> Phosphoenolpyruvate. Reaction R00206.

[Further reactions]
* Acetyl-CoA <=> Acetyl phosphate. Acetyl-CoA + Orthophosphate <=> CoA + Acetyl phosphate (R00230, EC 2.3.1.8). Catalysed by phosphate acetyltransferase: DLD99_04790.
* Pyruvate <=> Phosphoenolpyruvate. ATP + Pyruvate + H2O <=> AMP + Phosphoenolpyruvate + Orthophosphate (R00199, EC 2.7.9.2). Catalysed by pyruvate, water dikinase: DLD99_09700.
* Phosphoenolpyruvate => Pyruvate. ATP + Pyruvate <=> ADP + Phosphoenolpyruvate (R00200, EC 2.7.1.40). Catalysed by pyruvate kinase: pyk (DLD99_08720), pyk (DLD99_22480).
* Acetate <=> Acetyl adenylate. ATP + Acetate <=> Diphosphate + Acetyl adenylate (R00316, EC 6.2.1.1). Catalysed by acetyl-CoA synthetase: DLD99_15045, acs (DLD99_21640), acs (DLD99_24495).
* Acetyl adenylate <=> Acetyl-CoA. Acetyl adenylate + CoA <=> AMP + Acetyl-CoA (R00236, EC 6.2.1.1). Catalysed by acetyl-CoA synthetase: DLD99_15045, acs.
* Acetyl-CoA => Acetoacetyl-CoA. 2 Acetyl-CoA <=> CoA + Acetoacetyl-CoA (R00238, EC 2.3.1.9). Catalysed by acetyl-CoA C-acetyltransferase: DLD99_03630, DLD99_09530, DLD99_11020, DLD99_15035.
* Acetyl-CoA => (S)-Malate. (S)-Malate + CoA <=> Acetyl-CoA + H2O + Glyoxylate (R00472, EC 2.3.3.9). Catalysed by malate synthase: DLD99_26445.
* Pyruvate => Oxaloacetate. ATP + Pyruvate + HCO3- <=> ADP + Orthophosphate + Oxaloacetate (R00344, EC 6.4.1.1). Catalysed by pyruvate carboxylase subunit A: DLD99_28635; pyruvate carboxylase subunit B: oadA (DLD99_28630).
* Oxaloacetate => Pyruvate. Oxaloacetate <=> Pyruvate + CO2 (R00217, EC 4.1.1.112). Catalysed by oxaloacetate decarboxylase: DLD99_10910.
* Acetate <=> Acetyl-CoA. Succinyl-CoA + Acetate <=> Acetyl-CoA + Succinate (R10343, EC 2.8.3.18). Catalysed by succinyl-CoA:acetate CoA-transferase: DLD99_00580.
* Acetyl-CoA => Malonyl-CoA. ATP + Acetyl-CoA + HCO3- <=> ADP + Orthophosphate + Malonyl-CoA (R00742, EC 6.4.1.2). Catalysed by acetyl-CoA carboxylase, biotin carboxylase subunit: accC (DLD99_03440), DLD99_12075; acetyl-CoA carboxylase carboxyl transferase subunit alpha: DLD99_06345; acetyl-CoA carboxylase carboxyl transferase subunit beta: DLD99_10335.
* Acetyl-CoA => alpha-Isopropylmalate. alpha-Isopropylmalate + CoA <=> Acetyl-CoA + 3-Methyl-2-oxobutanoic acid + H2O (R01213, EC 2.3.3.13). Catalysed by 2-isopropylmalate synthase: leuA (DLD99_23325).
* (R)-Lactate <=> Pyruvate. (R)-Lactate + NAD+ <=> Pyruvate + NADH + H+ (R00704, EC 1.1.1.28). Catalysed by D-lactate dehydrogenase: DLD99_21175.
* Oxaloacetate <=> Phosphoenolpyruvate. ATP + Oxaloacetate <=> ADP + Phosphoenolpyruvate + CO2 (R00341, EC 4.1.1.49). Catalysed by phosphoenolpyruvate carboxykinase (ATP): DLD99_01370.
* Phosphoenolpyruvate => Pyruvate. Nucleoside triphosphate + Pyruvate <=> NDP + Phosphoenolpyruvate (R02320, EC 2.7.1.40). Catalysed by pyruvate kinase: pyk.
* (S)-Malate <=> Fumarate. (S)-Malate <=> Fumarate + H2O (R01082, EC 4.2.1.2). Catalysed by fumarate hydratase, class I: DLD99_22500; fumarate hydratase, class II: aspA (DLD99_04645), DLD99_20515.
* (S)-Malate <=> Oxaloacetate. (S)-Malate + FAD <=> Oxaloacetate + FADH2 (R01257, EC 1.1.5.4). Catalysed by malate dehydrogenase (quinone): mqo (DLD99_11130), mqo (DLD99_23985).
* Ethanol <=> Acetaldehyde. Ethanol + NADP+ <=> Acetaldehyde + NADPH + H+ (R00746, EC 1.1.1.2). Catalysed by alcohol/geraniol dehydrogenase (NADP+): DLD99_12510; alcohol dehydrogenase (NADP+): DLD99_12055, DLD99_20650.
* Acetaldehyde <=> Acetyl-CoA. Acetaldehyde + CoA + NAD+ <=> Acetyl-CoA + NADH + H+ (R00228, EC 1.2.1.10). Catalysed by acetaldehyde dehydrogenase: DLD99_14430, DLD99_14500; acetaldehyde/propanal dehydrogenase: DLD99_14745.
* Acetaldehyde <=> Acetate. Acetaldehyde + NAD+ + H2O <=> Acetate + NADH + H+ (R00710, EC 1.2.1.3). Catalysed by aldehyde dehydrogenase (NAD+): DLD99_12235.
* Ethanol <=> Acetaldehyde. Ethanol + NAD+ <=> Acetaldehyde + NADH + H+ (R00754, EC 1.1.1.1). Catalysed by S-(hydroxymethyl)glutathione dehydrogenase / alcohol dehydrogenase: DLD99_06385; alcohol dehydrogenase: DLD99_07295.
* (R)-S-Lactoylglutathione => (R)-Lactate. (R)-S-Lactoylglutathione + H2O <=> Glutathione + (R)-Lactate (R01736, EC 3.1.2.6). Catalysed by hydroxyacylglutathione hydrolase: gloB (DLD99_11580), DLD99_23875.
* (R)-Lactaldehyde <=> Methylglyoxal. (R)-Lactaldehyde + NAD+ <=> Methylglyoxal + NADH + H+ (R02527, EC 1.1.1.79). Catalysed by glyoxylate/hydroxypyruvate reductase: DLD99_19535.
* Methylglyoxal => Pyruvate. Methylglyoxal + NAD+ + H2O <=> Pyruvate + NADH + H+ (R00203, EC 1.2.1.22). Catalysed by lactaldehyde dehydrogenase / glycolaldehyde dehydrogenase: DLD99_16620.
* (S)-Lactaldehyde => (S)-Lactate. (S)-Lactaldehyde + NAD+ + H2O <=> (S)-Lactate + NADH + H+ (R01446, EC 1.2.1.22). Catalysed by lactaldehyde dehydrogenase / glycolaldehyde dehydrogenase: DLD99_16620.
* (R)-S-Lactoylglutathione <=> Methylglyoxal. (R)-S-Lactoylglutathione <=> Glutathione + Methylglyoxal (R02530, EC 4.4.1.5). Catalysed by lactoylglutathione lyase: gloA (DLD99_15285).

[Other genes on the map]
* DLD99_05065: bifunctional glyoxylate/hydroxypyruvate reductase B [K00090; EC 1.1.1.79, 1.1.1.81, 1.1.1.215]
* DLD99_27410: fumarylacetoacetate hydrolase family protein [K29029; EC 5.3.2.2]

[Modules complete in this genome]
* Pyruvate oxidation, pyruvate => acetyl-CoA (M00307)
